Lipopolysaccharide biosynthesis in Neisseria zalophi

Class: Bacterial outer membrane biogenesis. Proteins placed by automatic annotation (unreviewed entries).

Member: 3-deoxy-8-phosphooctulonate synthase (EC 2.5.1.55). Genes: kdsA (D0T92_05745, A0A5J6PY77)
  D-arabinose 5-phosphate + phosphoenolpyruvate + H2O = 3-deoxy-alpha-D-manno-2-octulosonate-8-phosphate + phosphate [RHEA:14053]
